DTTP biosynthesis in Franzmannia pantelleriensis

Class: Pyrimidine metabolism. Proteins placed by automatic annotation (unreviewed entries).

Member: thymidylate synthase (EC 2.1.1.45). Genes: thyA (SAMN05192555_102237, A0A1G9GSF3)
  dUMP + (6R)-5,10-methylene-5,6,7,8-tetrahydrofolate = 7,8-dihydrofolate + dTMP [RHEA:12104]
